A KEGG organism pathway
Organism: Rhynchophorus ferrugineus (red palm weevil) (Eukaryotes > Animals > Insects > Coleoptera)
Derived from the reference map by orthology, which does not show that the pathway is active here.

Interactions and regulation (reference wiring, genes placed by orthology)
* fs(1)M3 activates 143190777 [TRK].
* 143190777 [TRK] activates tor.
* tor activates Shc, dos and csw.
* Shc activates Sos.
* Sos activates Ras85D.
* Ras85D activates Raf.
* Raf binds 14-3-3zeta.
* Raf phosphorylates Dsor1.
* Dsor1 phosphorylates rl.
* rl inhibits cic, gro/143206769 [GRO] and aop by phosphorylation.
* rl phosphorylates pnt.
* pnt induces expression of pros.
* gro/143206769 [GRO] represses expression of tll and 143200229 [HKB].
* cic represses expression of tll and 143200229 [HKB].
* aop represses expression of pros and 143195665 [LZ].
* 143195665 [LZ] induces expression of pros.
* csw activates drk and dos.
* drk activates dos and Sos.
* fs(1)N activates 143190777 [TRK].
* tsl activates 143190777 [TRK].
* kek1 inhibits Egfr.
* Egfr activates Shc and dos.
* vap inhibits Ras85D.
* 143198116 [KRN] activates Egfr.
* boss inhibits sev.
* sev activates drk, dos and csw.
* sty inhibits drk.
* sty activates RasGAP1.
* RasGAP1 inhibits Ras85D.
* mts dephosphorylates ksr and Raf.
* ksr binds 14-3-3zeta.
* cnk activates Raf.
* cnk binds ave.
* 143192838 [PTP-ER] inhibits rl by dephosphorylation.
* msk activates rl.
* edl inhibits pnt and aop.
* emb inhibits aop.
* sina group (sina, 143190285 [SIAH1], 143190778 [SIAH1], 143202016 [SIAH1]) binds ebi.
* sina group activates eff.
* eff inhibits Ttk by ubiquitination.
* Ttk represses expression of 143195665 [LZ].
* Src42A phosphorylates Dok.
* Dok activates Shark.
* Src64B phosphorylates Dok.
* Btk29A phosphorylates Dok.
* peb inhibits the complex of Jra + kay.
* The complex of Jra + kay induces expression of chic and puc.
* puc inhibits bsk by dephosphorylation.
* bsk phosphorylates Jra.
* bsk inhibits aop by phosphorylation.
* aop represses expression of chic and puc.
* Jra binds kay.
* raw inhibits the complex of Jra + kay.
* egr activates wgn.
* wgn activates Traf6.
* Traf6 binds 143204617 [MAP3K7].
* 143204617 [MAP3K7] phosphorylates 143190715 [MAP2K7] and Mkk4.
* Mkk4 phosphorylates bsk.
* 143190715 [MAP2K7] phosphorylates bsk.
* Mtl group (Mtl, 143191142 [RAC1], 143202950 [RAC1], 143204117 [RAC1]) activates 143191483 [MAP3K9].
* 143191483 [MAP3K9] phosphorylates 143190715 [MAP2K7].
* alph inhibits 143191483 [MAP3K9] and 143204617 [MAP3K7] by dephosphorylation.
* Cka binds bsk, 143190715 [MAP2K7], Jra and kay.
* CYLD activates Traf6.
* Tab2 binds Traf6 and 143204617 [MAP3K7].
* Mekk1 phosphorylates lic.
* lic phosphorylates 143197674 [P38].
* 143197674 [P38] phosphorylates Atf-2 and Mef2.
* 143197674 [P38] indirectly induces expression of bi.
* Atf-2 induces expression of Duox group (Duox, 143200584 [DUOX], 143200585 [DUOX], 143200586 [DUOX]).
* Mef2 induces expression of Sod2.
* Ask1 phosphorylates lic.
* 143204617 [MAP3K7] phosphorylates lic.
* 143191483 [MAP3K9] phosphorylates lic.
* tkv/143206868 [BMPR1B] acts indirectly on 143197674 [P38].

Genes
* aos (143197653): protein giant-lens (argos) [K02104]
* pnt (143200657): (RefSeq) ETS transcription factor pointed isoform X1 [K02678]
* Sos (143193365): son of sevenless [K03099]
* Traf6 (143204917): (RefSeq) TNF-receptor-associated factor 6 [K03175; EC 2.3.2.27]
* aop (143191489): (RefSeq) ETS variant transcription factor anterior open isoform X1 [K03211]
* vap (143195031): Ras GTPase-activating protein 1 [K04352]
* Egfr (143198519): epidermal growth factor receptor [K04361; EC 2.7.10.1]
* drk (143195467): (RefSeq) growth factor receptor-bound protein 2 drk [K04364]
* Raf (143191559): B-Raf proto-oncogene serine/threonine-protein kinase [K04365; EC 2.7.11.1]
* Dsor1 (143197235): mitogen-activated protein kinase kinase 1 [K04368; EC 2.7.12.2]
* rl (143199952): (RefSeq) mitogen-activated protein kinase rl isoform X1 [K04371; EC 2.7.11.24]
* mts (143203058): (RefSeq) protein phosphatase 2 catalytic subunit mts isoform X1 [K04382; EC 3.1.3.16]
* Mtl (143190634): ras-related C3 botulinum toxin substrate 1-like [K04392]
* 143191142: ras-like GTP-binding protein RhoL [K04392]
* 143202950: ras-like GTP-binding protein RhoL [K04392]
* 143204117: ras-related protein Rac1 [K04392]
* Tab2 (143189105): TAK1-binding protein 2 [K04404]
* 143191483: mitogen-activated protein kinase kinase kinase 9 [K04417; EC 2.7.11.25]
* Ask1 (143191286): mitogen-activated protein kinase kinase kinase 5 [K04426; EC 2.7.11.25]
* 143204617: mitogen-activated protein kinase kinase kinase 7 [K04427; EC 2.7.11.25]
* Mekk1 (143190189): mitogen-activated protein kinase kinase kinase 4 [K04428; EC 2.7.11.25]
* Mkk4 (143189602): mitogen-activated protein kinase kinase 4 [K04430; EC 2.7.12.2]
* 143190715: mitogen-activated protein kinase kinase 7 [K04431; EC 2.7.12.2]
* lic (143206631): mitogen-activated protein kinase kinase 3 [K04432; EC 2.7.12.2]
* bsk (143206908): mitogen-activated protein kinase 8/9/10 (c-Jun N-terminal kinase) [K04440; EC 2.7.11.24]
* 143197674: p38 MAP kinase [K04441; EC 2.7.11.24]
* Jra (143189119): (RefSeq) jun-related antigen [K04448]
* Atf-2 (143201286): (RefSeq) activating transcription factor-2 [K04450]
* alph (143196235): protein phosphatase 1B [K04461; EC 3.1.3.16]
* gro (143190624): groucho [K04497]
* 143206769: groucho [K04497]
* 143190285: uncharacterized protein LOC143190285 [K04506; EC 2.3.2.27]
* 143190778: uncharacterized protein LOC143190778 [K04506; EC 2.3.2.27]
* sina (143197018): E3 ubiquitin-protein ligase sina [K04506; EC 2.3.2.27]
* 143202016: uncharacterized protein LOC143202016 [K04506; EC 2.3.2.27]
* ebi (143203111): (RefSeq) transducin beta like ebi [K04508]
* Sod2 (143189121): superoxide dismutase, Fe-Mn family [K04564; EC 1.15.1.1]
* boss (143200370): bride of sevenless protein [K04623]
* sev (143190116): proto-oncogene tyrosine-protein kinase ROS [K05088; EC 2.7.10.1]
* Src64B (143203370): tyrosine-protein kinase Src64B-like [K05704; EC 2.7.10.2]
* chic (143193086): (RefSeq) profilin chickadee [K05759]
* Shc (143197257): SHC-transforming protein 1 [K06279]
* eff (143190137): ubiquitin-conjugating enzyme E2 D [K06689; EC 2.3.2.23]
* csw (143201893): tyrosine-protein phosphatase non-receptor type 11 [K07293; EC 3.1.3.48]
* Btk29A (143204660): tyrosine-protein kinase Tec [K07364; EC 2.7.10.2]
* Ras85D (143196584): ras-like protein 1 [K07827]
* tll (143190681): (RefSeq) nuclear receptor subfamily 2 group E member tailless [K08545]
* CYLD (143192352): ubiquitin carboxyl-terminal hydrolase CYLD [K08601; EC 3.4.19.12]
* Src42A (143195629): fyn-related kinase [K08892; EC 2.7.10.2]
* kay (143196478): (RefSeq) transcription factor kayak isoform X1 [K09031]
* Ttk (143192934): (RefSeq) zinc finger and BTB domain-containing protein ttk isoform X1 [K09237]
* Mef2 (143197074): (RefSeq) myocyte enhancer factor 2 isoform X1 [K09260]
* bi (143194066): (RefSeq) T-box transcription factor bifid isoform X1 [K10176]
* tsl (143204776): torso-like protein [K12377]
* tor (143206727): tyrosine-protein kinase receptor torso [K12378; EC 2.7.10.1]
* 143200229: uncharacterized protein LOC143200229 [K12379]
* RasGAP1 (143202477): Ras GTPase-activating protein 3 [K12380]
* 143200584: dual oxidase 2-like isoform X1 [K13411; EC 1.6.3.1, 1.11.1.-]
* 143200585: dual oxidase 2-like isoform X1 [K13411; EC 1.6.3.1, 1.11.1.-]
* 143200586: dual oxidase 2-like isoform X1 [K13411; EC 1.6.3.1, 1.11.1.-]
* Duox (143204230): (RefSeq) dual oxidase [K13411; EC 1.6.3.1, 1.11.1.-]
* tkv (143198839): bone morphogenetic protein receptor type-1B [K13578; EC 2.7.11.30]
* 143206868: bone morphogenetic protein receptor type-1B [K13578; EC 2.7.11.30]
* emb (143191037): (RefSeq) exportin-1 emb [K14290]
* 14-3-3zeta (143197654): 14-3-3 protein beta/theta/zeta [K16197]
* egr (143197184): eiger [K16678]
* wgn (143204888): wengen [K16679]
* 143198116: keren [K16691]
* sty (143191353): protein sprouty homolog 2 [K17383]
* Shark (143197003): tyrosine-protein kinase shark [K17512; EC 2.7.10.2]
* cnk (143201941): connector enhancer of kinase suppressor of Ras 2 [K17536]
* Cka (143205126): striatin 1/3/4 [K17608]
* ksr (143190071): kinase suppressor of Ras 2 [K18529; EC 2.7.11.1]
* peb (143200893): uncharacterized protein LOC143200893 [K20210]
* pros (143201515): (RefSeq) homeobox protein prospero isoform X1 [K20211]
* 143195665: runt-related transcription factor 2-like isoform X1 [K20214]
* puc (143197615): dual specificity protein phosphatase 10 [K20216; EC 3.1.3.16, 3.1.3.48]
* 143192838: tyrosine-protein phosphatase ERK [K20220; EC 3.1.3.48]
* msk (143204231): importin-7 [K20223]
* cic (143197225): (RefSeq) putative transcription factor capicua isoform X1 [K20225]
* 143190777: protein trunk [K20226]
* fs(1)M3 (143197780): female sterile (1) M3, polehole [K20227]
* fs(1)N (143204544): female sterile (1) Nasrat [K20228]
* kek1 (143205336): kekkon-1 [K20230]
* dos (143204702): protein daughter of sevenless [K20231]
* edl (143194070): ETS-domain lacking [K20232]
* Dok (143190320): docking protein 2 [K20234]
* raw (143196568): raw [K20235]
* ave (143196130): sterile alpha motif domain-containing protein 10/12 [K28209]

This pathway is MAPK signaling pathway - fly - Rhynchophorus ferrugineus (red palm weevil).
KEGG pathway rfg04013
Class: Environmental Information Processing > Signal transduction

The mitogen-activated protein kinase (MAPK) signaling cascades that are highly conserved from yeast to mammals use protein phosphorylation to convey signals intracellularly, and play a crucial role in mitosis, apoptosis, motility and metabolism. In fruit fly, three major classes of MAPK pathways have been distinguished with little or no redundancy, including extracellular signal-regulated kinase (ERK) / Rolled, c-Jun N-terminal kinase (JNK) / Bsk, and p38 kinase. Signals from growth factors or mitogens are dominantly transduced by the ERK pathway, whereas the JNK and p38 pathways are activated mostly by environmental stresses. The MAPK signaling cascades are typically linked to regulation of gene expression, because transcription factors are often the targets of regulatory phosphorylation events.
